# Base excision repair - Pseudodesulfovibrio nedwellii
KEGG pathway pnw03410
Organism: Pseudodesulfovibrio nedwellii (Prokaryotes > Bacteria > Thermodesulfobacteriota > Pseudodesulfovibrio)
Projected from a reference pathway through KEGG orthologs, so not all of it need apply to this organism.
Class: Genetic Information Processing > Replication and repair

Genes:
  SYK_07910: hypothetical protein [K10773; EC 3.2.2.-, 4.2.99.18]
  mutY (SYK_09030): A/G-specific adenine glycosylase [K03575; EC 3.2.2.31]
  SYK_22160: hypothetical protein [K10563; EC 3.2.2.23, 4.2.99.18]
  SYK_01300: AraC family transcriptional regulator [K13529; EC 3.2.2.21]
  tag (SYK_11470): DNA-3-methyladenine glycosylase I [K01246; EC 3.2.2.20]
  xth (SYK_19910): exodeoxyribonuclease III [K01142; EC 3.1.11.2]
  nfo (SYK_23750): putative endonuclease 4 [K01151; EC 3.1.21.2]
  recJ (SYK_33550): single-stranded-DNA-specific exonuclease RecJ [K07462; EC 3.1.-.-]
  ligA (SYK_03730): DNA ligase [K01972; EC 6.5.1.2]
